IAA biosynthesis IV

Organism: Sorghum bicolor
Source: SorghumCyc 1.0.1 (computationally predicted pathway/genome database)

Identifier: PWY-5025
Pathway class: Auxins Biosynthesis
Linked pathways: indole-3-acetonitrile -> indole-3-acetate biosynthesis II
Expected taxonomic range: Proteobacteria
Evidence: computational

Steps:
1. indole-3-acetonitrile + H2O => indole-3-acetamide (EC 4.2.1.84; RXN-7567)
   no enzyme is linked to this step in the database
2. indole-3-acetamide + H2O => indole-3-acetate + ammonia (EC 3.5.1.4; RXNN-404)
   enzyme: amidase, putative, encoded by Sb02g033200.1 (SB02G033200.1), Sb02g033210.1 (SB02G033210.1), Sb02g033220.1 (SB02G033220.1), Sb01g025910.1 (SB01G025910.1), Sb06g002860.1 (SB06G002860.1), Sb06g002870.1 (SB06G002870.1)
   enzyme: expressed protein, encoded by Sb02g039510.1 (SB02G039510.1), Sb01g010650.1 (SB01G010650.1), Sb04g027520.1 (SB04G027520.1), Sb04g027530.1 (SB04G027530.1)
   enzyme: glutamyl-tRNA, putative, expressed, encoded by Sb08g004400.1 (SB08G004400.1), Sb06g000410.1 (SB06G000410.1), Sb06g030390.1 (SB06G030390.1), Sb05g004540.1 (SB05G004540.1)
   enzyme: amidase, putative, expressed, encoded by Sb05g020350.1 (SB05G020350.1)

Genes (15): Sb02g033200.1, Sb02g033210.1, Sb02g033220.1, Sb02g039510.1, Sb01g010650.1, Sb01g025910.1, Sb08g004400.1, Sb06g000410.1, Sb06g002860.1, Sb06g002870.1, Sb06g030390.1, Sb05g004540.1, Sb05g020350.1, Sb04g027520.1, Sb04g027530.1
